Organism: Corynebacterium qintianiae. Proteins placed by automatic annotation (unreviewed entries).

Sub-pathway: glycine from L-serine
Step 1 of 1: glycine hydroxymethyltransferase (EC 2.1.2.1). Genes: glyA (G7Y29_03680, A0A7T0KP62)
  (6R)-5,10-methylene-5,6,7,8-tetrahydrofolate + glycine + H2O = (6S)-5,6,7,8-tetrahydrofolate + L-serine [RHEA:15481]

Pathway: glycine biosynthesis (amino-acid biosynthesis) in Corynebacterium qintianiae.
